# Protein biosynthesis > organelle machinery > plastidial ribosome > small ribosomal subunit proteome > component psRPS5

Organism: Lotus japonicus
Source: MapMan bin assignment (PLAZA 5.0)

Genes assigned to this bin (1):
- Lj4g0015429

Identifier: 17.7.2.2.5
Parent bin: Protein biosynthesis > organelle machinery > plastidial ribosome > small ribosomal subunit proteome
